Organism: Triticum aestivum
Source: MapMan bin assignment (PLAZA 5.0)

Genes assigned to this bin (9):
TraesCS4B03G0249700, LOC123062943, LOC123096376, LOC123133897, LOC123056623, LOC123182083, LOC123080132, LOC123071808, LOC123086565

MapMan bin: Protein modification > phosphorylation > TKL protein kinase superfamily > protein kinase (RKF3)
Identifier: 18.4.1.23
Parent bin: Protein modification > phosphorylation > TKL protein kinase superfamily
